Phenylalanine, tyrosine and tryptophan biosynthesis - Marinibacterium anthonyi
KEGG pathway manh00400
Organism: Marinibacterium anthonyi (Prokaryotes > Bacteria > Alphaproteobacteria > Marinibacterium)
The steps and any description are KEGG's general ones. This genome's genes are matched to them by orthology.
Class: Metabolism > Amino acid metabolism

Shikimate pathway, phosphoenolpyruvate + erythrose-4P => chorismate (module M00022, complete in this genome)
1) Phosphoenolpyruvate + D-Erythrose 4-phosphate => 2-Dehydro-3-deoxy-D-arabino-heptonate 7-phosphate. Phosphoenolpyruvate + D-Erythrose 4-phosphate + H2O <=> 2-Dehydro-3-deoxy-D-arabino-heptonate 7-phosphate + Orthophosphate (R01826, EC 2.5.1.54). Catalysed by 3-deoxy-7-phosphoheptulonate synthase: aroH (LA6_002736).
2) 2-Dehydro-3-deoxy-D-arabino-heptonate 7-phosphate => 3-Dehydroquinate. 2-Dehydro-3-deoxy-D-arabino-heptonate 7-phosphate <=> 3-Dehydroquinate + Orthophosphate (R03083, EC 4.2.3.4). Catalysed by 3-dehydroquinate synthase: aroB (LA6_002856).
3) 3-Dehydroquinate <=> 3-Dehydroshikimate. 3-Dehydroquinate <=> 3-Dehydroshikimate + H2O (R03084, EC 4.2.1.10). Catalysed by 3-dehydroquinate dehydratase II: aroQ (LA6_001636), yqhS (LA6_002697).
4) 3-Dehydroshikimate <=> Shikimate. Shikimate + NADP+ <=> 3-Dehydroshikimate + NADPH + H+ (R02413, EC 1.1.1.25). Catalysed by shikimate dehydrogenase: aroE_2 (LA6_005110).
5) Shikimate => Shikimate 3-phosphate. ATP + Shikimate <=> ADP + Shikimate 3-phosphate (R02412, EC 2.7.1.71). Catalysed by shikimate kinase: aroK (LA6_002857).
6) Shikimate 3-phosphate <=> 5-O-(1-Carboxyvinyl)-3-phosphoshikimate. Phosphoenolpyruvate + Shikimate 3-phosphate <=> Orthophosphate + 5-O-(1-Carboxyvinyl)-3-phosphoshikimate (R03460, EC 2.5.1.19). Catalysed by 3-phosphoshikimate 1-carboxyvinyltransferase: aroA (LA6_000817).
7) 5-O-(1-Carboxyvinyl)-3-phosphoshikimate => Chorismate. 5-O-(1-Carboxyvinyl)-3-phosphoshikimate <=> Chorismate + Orthophosphate (R01714, EC 4.2.3.5). Catalysed by chorismate synthase: aroC (LA6_004913).

Tryptophan biosynthesis, chorismate => tryptophan (module M00023, complete in this genome)
1) Chorismate => Anthranilate. Chorismate + Ammonia <=> Anthranilate + Pyruvate + H2O (R00985, EC 4.1.3.27). Catalysed by anthranilate synthase component I: trpE (LA6_002066); anthranilate synthase component II: trpG (LA6_002062). Alternatively: Chorismate + L-Glutamine <=> Anthranilate + Pyruvate + L-Glutamate (R00986, EC 4.1.3.27). Catalysed by anthranilate synthase component I: trpE; anthranilate synthase component II: trpG.
2) Anthranilate <=> N-(5-Phospho-D-ribosyl)anthranilate. Reaction R01073. No gene is listed for this step.
3) N-(5-Phospho-D-ribosyl)anthranilate <=> 1-(2-Carboxyphenylamino)-1-deoxy-D-ribulose 5-phosphate (R03509, EC 5.3.1.24). Catalysed by phosphoribosylanthranilate isomerase: trpF (LA6_000824).
4) 1-(2-Carboxyphenylamino)-1-deoxy-D-ribulose 5-phosphate <=> Indoleglycerol phosphate. 1-(2-Carboxyphenylamino)-1-deoxy-D-ribulose 5-phosphate <=> Indoleglycerol phosphate + CO2 + H2O (R03508, EC 4.1.1.48). Catalysed by indole-3-glycerol phosphate synthase: trpC (LA6_002059).
5) Indoleglycerol phosphate <=> L-Tryptophan. L-Serine + Indoleglycerol phosphate <=> L-Tryptophan + D-Glyceraldehyde 3-phosphate + H2O (R02722, EC 4.2.1.20). Catalysed by tryptophan synthase alpha chain: trpA (LA6_000836).

Phenylalanine biosynthesis, chorismate => phenylpyruvate => phenylalanine (module M00024, complete in this genome)
1) Chorismate <=> Prephenate (R01715, EC 5.4.99.5). Catalysed by chorismate mutase: LA6_004480.
2) Prephenate => Phenylpyruvate. Prephenate <=> Phenylpyruvate + H2O + CO2 (R01373, EC 4.2.1.51). Catalysed by prephenate dehydratase: pheA (LA6_000622).
3) Phenylpyruvate <=> L-Phenylalanine. L-Phenylalanine + 2-Oxoglutarate <=> Phenylpyruvate + L-Glutamate (R00694, EC 2.6.1.1, 2.6.1.57, 2.6.1.9). Catalysed by aspartate aminotransferase: LA6_001427; histidinol-phosphate aminotransferase: hisC (LA6_001232), hisC2 (LA6_003935); aromatic-amino-acid transaminase: tyrB (LA6_000448).

Tyrosine biosynthesis, chorismate => arogenate => tyrosine (module M00040, complete in this genome)
1) Chorismate <=> Prephenate. Reaction R01715 (LA6_004480), as in step 1 of module M00024.
2) Prephenate => L-Arogenate. Oxaloacetate + L-Arogenate <=> L-Aspartate + Prephenate (R01731, EC 2.6.1.57). Catalysed by aromatic-amino-acid transaminase: tyrB.
3) L-Arogenate => L-Tyrosine. L-Arogenate + NAD+ <=> L-Tyrosine + CO2 + NADH + H+ (R00732, EC 1.3.1.43). Catalysed by cyclohexadieny/prephenate dehydrogenase: tyrC_2 (LA6_003934).

Tyrosine biosynthesis, chorismate => HPP => tyrosine (module M00025, partly present)
1) Chorismate <=> Prephenate. Reaction R01715 (LA6_004480), as in step 1 of module M00024.
2) Prephenate <=> 3-(4-Hydroxyphenyl)pyruvate. Prephenate + NAD+ <=> 3-(4-Hydroxyphenyl)pyruvate + CO2 + NADH + H+ (R01728, EC 1.3.1.12). Catalysed by cyclohexadieny/prephenate dehydrogenase: tyrC_2.
3) 3-(4-Hydroxyphenyl)pyruvate <=> L-Tyrosine. L-Tyrosine + 2-Oxoglutarate <=> 3-(4-Hydroxyphenyl)pyruvate + L-Glutamate (R00734, EC 2.6.1.1, 2.6.1.57, 2.6.1.9). Catalysed by aspartate aminotransferase: LA6_001427; histidinol-phosphate aminotransferase: hisC, hisC2; aromatic-amino-acid transaminase: tyrB.

Further reactions
L-Arogenate => L-Phenylalanine. L-Arogenate <=> L-Phenylalanine + H2O + CO2 (R00691, EC 4.2.1.51). Catalysed by prephenate dehydratase: pheA.
3-Dehydroshikimate => 3,4-Dihydroxybenzoate. 3-Dehydroshikimate <=> 3,4-Dihydroxybenzoate + H2O (R01627, EC 4.2.1.118). Catalysed by 3-dehydroshikimate dehydratase: hpd_1 (LA6_005504).
Shikimate <=> 3-Dehydroshikimate. Shikimate + PQQ <=> 3-Dehydroshikimate + PQQH2 (R02415, EC 1.1.5.8). Catalysed by quinate dehydrogenase (quinone): quiA (LA6_001378).
Shikimate <=> 3-Dehydroshikimate. Shikimate + NAD+ <=> 3-Dehydroshikimate + NADH + H+ (R06847, EC 1.1.1.24). Catalysed by quinate/shikimate dehydrogenase (NAD+): aroE_1 (LA6_000510), aroE_3 (LA6_005499), aroE_4 (LA6_005712).
Indoleglycerol phosphate <=> Indole. Indoleglycerol phosphate <=> Indole + D-Glyceraldehyde 3-phosphate (R02340, EC 4.2.1.20). Catalysed by tryptophan synthase alpha chain: trpA.
Indole => L-Tryptophan. L-Serine + Indole <=> L-Tryptophan + H2O (R00674, EC 4.2.1.20). Catalysed by tryptophan synthase alpha chain: trpA.
Quinate <=> 3-Dehydroquinate. Quinate + NAD+ <=> 3-Dehydroquinate + NADH + H+ (R01872, EC 1.1.1.24). Catalysed by quinate/shikimate dehydrogenase (NAD+): aroE_1, aroE_3, aroE_4.
Quinate <=> 3-Dehydroquinate. Quinate + PQQ <=> PQQH2 + 3-Dehydroquinate (R01873, EC 1.1.5.8). Catalysed by quinate dehydrogenase (quinone): quiA.

Modules complete in this genome
Shikimate pathway, phosphoenolpyruvate + erythrose-4P => chorismate (M00022)
Tryptophan biosynthesis, chorismate => tryptophan (M00023)
Phenylalanine biosynthesis, chorismate => phenylpyruvate => phenylalanine (M00024)
Tyrosine biosynthesis, chorismate => arogenate => tyrosine (M00040)
